AGORA2 Proteus vulgaris ATCC 49132: Unassigned
Organism: Proteus vulgaris ATCC 49132
5 reactions and 4 genes.
Reactions are grouped by the subsystem they have in other AGORA2 strains.

1. Propanoate:CoA ligase (AMP-forming) irreversible
   ATP + H+ + Propionate -> Propinol adenylate + Diphosphate  (cytoplasm)
   Genes: Proteus_vulgaris_ATCC_49132__.RAST.CDS.778

2. Propinol Adenylate:Coa Ligase (AMP-Forming) Ec:6.2.1.17 Ec:6.2.1.1
   Propinol adenylate + CoA <-> AMP + H+ + Propanoyl-CoA  (cytoplasm)
   Genes: Proteus_vulgaris_ATCC_49132__.RAST.CDS.778
   MetaNetX MNXR5630

3. ATP:(R)-Glycerate 3-Phosphotransferase Ec:2.7.1.31
   ATP + D-glycerate -> 3-Phospho-D-glycerate + ADP + H+  (cytoplasm)
   Genes: Proteus_vulgaris_ATCC_49132__.RAST.CDS.483
   MetaNetX MNXR2756

4. Isocitrate:NADP+ Oxidoreductase (Decarboxylating) Ec:1.1.1.42
   Isocitrate + NADP+ <-> oxalatosuccinate(3-) + H+ + NADPH  (cytoplasm)
   Genes: Proteus_vulgaris_ATCC_49132__.RAST.CDS.2970 or Proteus_vulgaris_ATCC_49132__.RAST.CDS.2920
   KEGG R01899; MetaNetX MNXR105340

5. Oxalosuccinate:NADP+ Oxidoreductase (Decarboxylating) Ec:1.1.1.42
   oxalatosuccinate(3-) + H+ -> 2-Oxoglutarate + CO2  (cytoplasm)
   Genes: Proteus_vulgaris_ATCC_49132__.RAST.CDS.2970 or Proteus_vulgaris_ATCC_49132__.RAST.CDS.2920
   KEGG R00268; MetaNetX MNXR105305

Genes: Proteus_vulgaris_ATCC_49132__.RAST.CDS.2970, Proteus_vulgaris_ATCC_49132__.RAST.CDS.2920, Proteus_vulgaris_ATCC_49132__.RAST.CDS.778, Proteus_vulgaris_ATCC_49132__.RAST.CDS.483